Organism: Cylindrobasidium torrendii FP15055 ss-10. Proteins placed by automatic annotation (unreviewed entries).

Other members. Genes: CYLTODRAFT_494511 (A0A0D7AXL7)

Pathway: GDP-L-fucose biosynthesis via de novo pathway (nucleotide-sugar biosynthesis) in Cylindrobasidium torrendii FP15055 ss-10.
